Organism: Mycetocola zhadangensis. Proteins placed by automatic annotation (unreviewed entries).

Member: glycerol-3-phosphate dehydrogenase [NAD(P)(+)] (EC 1.1.1.94); glycerol-3-phosphate dehydrogenase (NAD(+)) (EC 1.1.1.8). Genes: gpsA (D9V28_02960, A0A3L7J8Q4)
  sn-glycerol 3-phosphate + NAD(+) = dihydroxyacetone phosphate + NADH + H(+) [RHEA:11092]
  sn-glycerol 3-phosphate + NADP(+) = dihydroxyacetone phosphate + NADPH + H(+) [RHEA:11096]

Pathway: glycerophospholipid metabolism (membrane lipid metabolism) in Mycetocola zhadangensis.
